Type III secretion system in Lautropia mirabilis NCTC12852

Genome GCF_900637555.1 (Betaproteobacteria); 4 of 37 orthologous groups present.

- MltE, Lytic murein transglycosylase or regulatory protein (may contain LysM/invasin domain), includes type III secretion system proteins IagB/IpgF/YsaH (COG0741): EL249_RS01700 (WP_005674751.1, 876 aa), EL249_RS04580 (WP_005674061.1, 227 aa), EL249_RS07450 (WP_005673365.1, 692 aa), EL249_RS10480 (WP_005672532.1, 454 aa), EL249_RS12005 (WP_083799430.1, 354 aa)
- SctL, Flagellar biosynthesis/Type III secretion system stator protein FliH/YscL/OrgB/HrpE, SctL family (COG1317): EL249_RS06715 (WP_083799492.1, 283 aa)
- SctN, Flagellar biosynthesis/Type III secretion system ATPase FliI/YscN/InvC/EscN, SctN family (COG1157): EL249_RS06710 (WP_005673549.1, 475 aa)
- SctQ, Flagellar biosynthesis/Type III secretion system protein FliN/YscQ/SpaO/HrcQ, SctQ family (COG1886): EL249_RS06685 (WP_005673554.1, 135 aa)
Not found in this genome: FlgN (COG3418), LcrH (COG6021), LcrQ (COG6030), SctA (COG6009), SctB (COG6010), SctD (COG6011), SctE (COG5613), SctF (COG6012), SctG (COG3126), SctI (COG6013), SctJ (COG4669), SctK (COG6014), SctO (COG6015), SctP (COG6016), SctR (COG4790), SctS (COG4794), SctT (COG4791), SctU (COG4792), SctV (COG4789), SctW (COG6017), SycN (COG6023), TyeA (COG6024), YlqH (COG2257), YopE (COG6025), YopH (COG5599), YopM (COG4886), YopP (COG6026), YopR (COG6028), YopT (COG6029), YscB (COG6020), YscE (COG6019), YscG (COG6018), YscX (COG6022)
